# Protein homeostasis > protein quality control > ER Quality Control (ERQC) machinery > calnexin/calreticulin chaperone system > CNX-CRT cycle

Organism: Eragrostis curvula
Source: MapMan bin assignment (PLAZA 5.0)

Protein homeostasis > protein quality control > ER Quality Control (ERQC) machinery > calnexin/calreticulin chaperone system > CNX-CRT cycle > lectin chaperone (CNX) (3):
EJB05_38163, EJB05_38190, EJB05_38198

Protein homeostasis > protein quality control > ER Quality Control (ERQC) machinery > calnexin/calreticulin chaperone system > CNX-CRT cycle > lectin chaperone (CRT) (4):
EJB05_03723, EJB05_13276, EJB05_18115, EJB05_36870

Identifier: 19.1.1.1.1
Parent bin: Protein homeostasis > protein quality control > ER Quality Control (ERQC) machinery > calnexin/calreticulin chaperone system
Child terms with annotated genes: Protein homeostasis > protein quality control > ER Quality Control (ERQC) machinery > calnexin/calreticulin chaperone system > CNX-CRT cycle > lectin chaperone (CNX) (3); Protein homeostasis > protein quality control > ER Quality Control (ERQC) machinery > calnexin/calreticulin chaperone system > CNX-CRT cycle > lectin chaperone (CRT) (4)
